Pentose phosphate pathway in Trichoplax adhaerens

Class: Carbohydrate degradation. Proteins placed by automatic annotation (unreviewed entries).

Sub-pathway: D-ribose 5-phosphate from D-ribulose 5-phosphate (non-oxidative stage)
Step 1 of 1: ribose-5-phosphate isomerase (EC 5.3.1.6). Genes: TRIADDRAFT_58573 (B3S327)
  aldehydo-D-ribose 5-phosphate = D-ribulose 5-phosphate [RHEA:14657]

Sub-pathway: D-glyceraldehyde 3-phosphate and beta-D-fructose 6-phosphate from D-ribose 5-phosphate and D-xylulose 5-phosphate (non-oxidative stage)
Step 2 of 3: transaldolase (EC 2.2.1.2). Genes: TRIADDRAFT_38460 (B3SBL6)
  D-sedoheptulose 7-phosphate + D-glyceraldehyde 3-phosphate = D-erythrose 4-phosphate + beta-D-fructose 6-phosphate [RHEA:17053]

Sub-pathway: D-ribulose 5-phosphate from D-glucose 6-phosphate (oxidative stage)
Step 1 of 3: glucose-6-phosphate dehydrogenase (NADP(+)) (EC 1.1.1.49); glucose-6-phosphate dehydrogenase [NAD(P)(+)] (EC 1.1.1.363). Genes: TRIADDRAFT_24087 (B3RUQ3)
  D-glucose 6-phosphate + NADP(+) = 6-phospho-D-glucono-1,5-lactone + NADPH + H(+) [RHEA:15841]
Step 2 of 3: 6-phosphogluconolactonase (EC 3.1.1.31). Genes: TRIADDRAFT_23609 (B3RVC2)
  6-phospho-D-glucono-1,5-lactone + H2O = 6-phospho-D-gluconate + H(+) [RHEA:12556]
Step 3 of 3: phosphogluconate dehydrogenase (NADP(+)-dependent, decarboxylating) (EC 1.1.1.44). Genes: TRIADDRAFT_64046 (B3S0A8)
  6-phospho-D-gluconate + NADP(+) = D-ribulose 5-phosphate + CO2 + NADPH [RHEA:10116]

Not placed at a step:
Other members. Genes: TRIADDRAFT_20384 (B3RLE2)
